Fatty acid biosynthesis - Priestia koreensis
KEGG pathway pks00061
Organism: Priestia koreensis (Prokaryotes > Bacteria > Bacilli > Priestia)
Derived from the reference map by orthology, which does not show that the pathway is active here.
Class: Metabolism > Lipid metabolism

Fatty acid biosynthesis, elongation (module M00083, complete in this genome):
1) Acetyl-[acyl-carrier protein] + Malonyl-[acyl-carrier protein] => Acetoacetyl-[acp]. Acetyl-[acyl-carrier protein] + Malonyl-[acyl-carrier protein] <=> Acetoacetyl-[acp] + CO2 + Acyl-carrier protein (R04355, EC 2.3.1.179). Catalysed by 3-oxoacyl-[acyl-carrier-protein] synthase II: fabF (IE339_03790).
2) Acetoacetyl-[acp] <=> (3R)-3-Hydroxybutanoyl-[acyl-carrier protein]. (3R)-3-Hydroxybutanoyl-[acyl-carrier protein] + NADP+ <=> Acetoacetyl-[acp] + NADPH + H+ (R04533, EC 1.1.1.100). Catalysed by 3-oxoacyl-[acyl-carrier protein] reductase: IE339_02370, fabG (IE339_03500), IE339_09970, IE339_10135, IE339_10240, IE339_15765, IE339_16770, fabG (IE339_17355).
3) (3R)-3-Hydroxybutanoyl-[acyl-carrier protein] <=> But-2-enoyl-[acyl-carrier protein]. (3R)-3-Hydroxybutanoyl-[acyl-carrier protein] <=> But-2-enoyl-[acyl-carrier protein] + H2O (R04428, EC 4.2.1.59). Catalysed by 3-hydroxyacyl-[acyl-carrier-protein] dehydratase: fabZ (IE339_22620).
4) But-2-enoyl-[acyl-carrier protein] <=> Butyryl-[acp]. Butyryl-[acp] + NAD+ <=> But-2-enoyl-[acyl-carrier protein] + NADH + H+ (R04429, EC 1.3.1.9). Catalysed by enoyl-[acyl-carrier protein] reductase I: fabI (IE339_04060); enoyl-[acyl-carrier protein] reductase II: IE339_04010. Alternatively: Butyryl-[acp] + NADP+ <=> But-2-enoyl-[acyl-carrier protein] + NADPH + H+ (R04430, EC 1.3.1.10, 1.3.1.104). Catalysed by enoyl-[acyl-carrier protein] reductase I: fabI; enoyl-[acyl-carrier protein] reductase III: fabL (IE339_02595).
5) Butyryl-[acp] + Malonyl-[acyl-carrier protein] => 3-Oxohexanoyl-[acp]. Butyryl-[acp] + Malonyl-[acyl-carrier protein] <=> 3-Oxohexanoyl-[acp] + CO2 + Acyl-carrier protein (R04952, EC 2.3.1.179). Catalysed by 3-oxoacyl-[acyl-carrier-protein] synthase II: fabF.
6) 3-Oxohexanoyl-[acp] <=> (3R)-3-Hydroxyhexanoyl-[acyl-carrier protein]. (3R)-3-Hydroxyhexanoyl-[acyl-carrier protein] + NADP+ <=> 3-Oxohexanoyl-[acp] + NADPH + H+ (R04953, EC 1.1.1.100). Catalysed by 3-oxoacyl-[acyl-carrier protein] reductase: IE339_02370, fabG, IE339_09970, IE339_10135, IE339_10240, IE339_15765, IE339_16770.
7) (3R)-3-Hydroxyhexanoyl-[acyl-carrier protein] <=> trans-Hex-2-enoyl-[acp]. (3R)-3-Hydroxyhexanoyl-[acyl-carrier protein] <=> trans-Hex-2-enoyl-[acp] + H2O (R04954, EC 4.2.1.59). Catalysed by 3-hydroxyacyl-[acyl-carrier-protein] dehydratase: fabZ.
8) trans-Hex-2-enoyl-[acp] <=> Hexanoyl-[acp]. Hexanoyl-[acp] + NAD+ <=> trans-Hex-2-enoyl-[acp] + NADH + H+ (R04955, EC 1.3.1.9). Catalysed by enoyl-[acyl-carrier protein] reductase I: fabI; enoyl-[acyl-carrier protein] reductase II: IE339_04010. Alternatively: Hexanoyl-[acp] + NADP+ <=> trans-Hex-2-enoyl-[acp] + NADPH + H+ (R04956, EC 1.3.1.10, 1.3.1.104). Catalysed by enoyl-[acyl-carrier protein] reductase I: fabI; enoyl-[acyl-carrier protein] reductase III: fabL.
9) Hexanoyl-[acp] + Malonyl-[acyl-carrier protein] => 3-Oxooctanoyl-[acp]. Hexanoyl-[acp] + Malonyl-[acyl-carrier protein] <=> 3-Oxooctanoyl-[acp] + CO2 + Acyl-carrier protein (R04957, EC 2.3.1.179). Catalysed by 3-oxoacyl-[acyl-carrier-protein] synthase II: fabF.
10) 3-Oxooctanoyl-[acp] <=> (3R)-3-Hydroxyoctanoyl-[acyl-carrier protein]. (3R)-3-Hydroxyoctanoyl-[acyl-carrier protein] + NADP+ <=> 3-Oxooctanoyl-[acp] + NADPH + H+ (R04536, EC 1.1.1.100). Catalysed by 3-oxoacyl-[acyl-carrier protein] reductase: IE339_02370, fabG, IE339_09970, IE339_10135, IE339_10240, IE339_15765, IE339_16770.
11) (3R)-3-Hydroxyoctanoyl-[acyl-carrier protein] <=> trans-Oct-2-enoyl-[acp]. (3R)-3-Hydroxyoctanoyl-[acyl-carrier protein] <=> trans-Oct-2-enoyl-[acp] + H2O (R04537, EC 4.2.1.59). Catalysed by 3-hydroxyacyl-[acyl-carrier-protein] dehydratase: fabZ.
12) trans-Oct-2-enoyl-[acp] <=> Octanoyl-[acp]. Octanoyl-[acp] + NAD+ <=> trans-Oct-2-enoyl-[acp] + NADH + H+ (R04958, EC 1.3.1.9). Catalysed by enoyl-[acyl-carrier protein] reductase I: fabI; enoyl-[acyl-carrier protein] reductase II: IE339_04010. Alternatively: Octanoyl-[acp] + NADP+ <=> trans-Oct-2-enoyl-[acp] + NADPH + H+ (R04959, EC 1.3.1.10, 1.3.1.104). Catalysed by enoyl-[acyl-carrier protein] reductase I: fabI; enoyl-[acyl-carrier protein] reductase III: fabL.
13) Octanoyl-[acp] + Malonyl-[acyl-carrier protein] => 3-Oxodecanoyl-[acp]. Octanoyl-[acp] + Malonyl-[acyl-carrier protein] <=> 3-Oxodecanoyl-[acp] + CO2 + Acyl-carrier protein (R04960, EC 2.3.1.179). Catalysed by 3-oxoacyl-[acyl-carrier-protein] synthase II: fabF.
14) 3-Oxodecanoyl-[acp] <=> (3R)-3-Hydroxydecanoyl-[acyl-carrier protein]. (3R)-3-Hydroxydecanoyl-[acyl-carrier protein] + NADP+ <=> 3-Oxodecanoyl-[acp] + NADPH (R04534, EC 1.1.1.100). Catalysed by 3-oxoacyl-[acyl-carrier protein] reductase: IE339_02370, fabG, IE339_09970, IE339_10135, IE339_10240, IE339_15765, IE339_16770.
15) (3R)-3-Hydroxydecanoyl-[acyl-carrier protein] <=> trans-Dec-2-enoyl-[acp]. (3R)-3-Hydroxydecanoyl-[acyl-carrier protein] <=> trans-Dec-2-enoyl-[acp] + H2O (R04535, EC 4.2.1.59). Catalysed by 3-hydroxyacyl-[acyl-carrier-protein] dehydratase: fabZ.
16) trans-Dec-2-enoyl-[acp] <=> Decanoyl-[acp]. Decanoyl-[acp] + NAD+ <=> trans-Dec-2-enoyl-[acp] + NADH + H+ (R04961, EC 1.3.1.9). Catalysed by enoyl-[acyl-carrier protein] reductase I: fabI; enoyl-[acyl-carrier protein] reductase II: IE339_04010. Alternatively: Decanoyl-[acp] + NADP+ <=> trans-Dec-2-enoyl-[acp] + NADPH + H+ (R04962, EC 1.3.1.10, 1.3.1.104). Catalysed by enoyl-[acyl-carrier protein] reductase I: fabI; enoyl-[acyl-carrier protein] reductase III: fabL.
17) Decanoyl-[acp] + Malonyl-[acyl-carrier protein] => 3-Oxododecanoyl-[acp]. Decanoyl-[acp] + Malonyl-[acyl-carrier protein] <=> 3-Oxododecanoyl-[acp] + CO2 + Acyl-carrier protein (R04963, EC 2.3.1.179). Catalysed by 3-oxoacyl-[acyl-carrier-protein] synthase II: fabF.
18) 3-Oxododecanoyl-[acp] <=> (3R)-3-Hydroxydodecanoyl-[acyl-carrier protein]. (3R)-3-Hydroxydodecanoyl-[acyl-carrier protein] + NADP+ <=> 3-Oxododecanoyl-[acp] + NADPH + H+ (R04964, EC 1.1.1.100). Catalysed by 3-oxoacyl-[acyl-carrier protein] reductase: IE339_02370, fabG, IE339_09970, IE339_10135, IE339_10240, IE339_15765, IE339_16770.
19) (3R)-3-Hydroxydodecanoyl-[acyl-carrier protein] <=> trans-Dodec-2-enoyl-[acp]. (3R)-3-Hydroxydodecanoyl-[acyl-carrier protein] <=> trans-Dodec-2-enoyl-[acp] + H2O (R04965, EC 4.2.1.59). Catalysed by 3-hydroxyacyl-[acyl-carrier-protein] dehydratase: fabZ.
20) trans-Dodec-2-enoyl-[acp] <=> Dodecanoyl-[acyl-carrier protein]. Dodecanoyl-[acyl-carrier protein] + NAD+ <=> trans-Dodec-2-enoyl-[acp] + NADH + H+ (R04724, EC 1.3.1.9). Catalysed by enoyl-[acyl-carrier protein] reductase I: fabI; enoyl-[acyl-carrier protein] reductase II: IE339_04010. Alternatively: Dodecanoyl-[acyl-carrier protein] + NADP+ <=> trans-Dodec-2-enoyl-[acp] + NADPH + H+ (R04725, EC 1.3.1.10, 1.3.1.104). Catalysed by enoyl-[acyl-carrier protein] reductase I: fabI; enoyl-[acyl-carrier protein] reductase III: fabL.
21) Dodecanoyl-[acyl-carrier protein] + Malonyl-[acyl-carrier protein] => 3-Oxotetradecanoyl-[acp]. Dodecanoyl-[acyl-carrier protein] + Malonyl-[acyl-carrier protein] <=> 3-Oxotetradecanoyl-[acp] + CO2 + Acyl-carrier protein (R04726, EC 2.3.1.179). Catalysed by 3-oxoacyl-[acyl-carrier-protein] synthase II: fabF.
22) 3-Oxotetradecanoyl-[acp] <=> (3R)-3-Hydroxytetradecanoyl-[acyl-carrier protein]. (3R)-3-Hydroxytetradecanoyl-[acyl-carrier protein] + NADP+ <=> 3-Oxotetradecanoyl-[acp] + NADPH + H+ (R04566, EC 1.1.1.100). Catalysed by 3-oxoacyl-[acyl-carrier protein] reductase: IE339_02370, fabG, IE339_09970, IE339_10135, IE339_10240, IE339_15765, IE339_16770.
23) (3R)-3-Hydroxytetradecanoyl-[acyl-carrier protein] <=> trans-Tetradec-2-enoyl-[acp]. (3R)-3-Hydroxytetradecanoyl-[acyl-carrier protein] <=> trans-Tetradec-2-enoyl-[acp] + H2O (R04568, EC 4.2.1.59). Catalysed by 3-hydroxyacyl-[acyl-carrier-protein] dehydratase: fabZ.
24) trans-Tetradec-2-enoyl-[acp] <=> Tetradecanoyl-[acp]. Tetradecanoyl-[acp] + NAD+ <=> trans-Tetradec-2-enoyl-[acp] + NADH + H+ (R04966, EC 1.3.1.9). Catalysed by enoyl-[acyl-carrier protein] reductase I: fabI; enoyl-[acyl-carrier protein] reductase II: IE339_04010. Alternatively: Tetradecanoyl-[acp] + NADP+ <=> trans-Tetradec-2-enoyl-[acp] + NADPH + H+ (R04967, EC 1.3.1.10, 1.3.1.104). Catalysed by enoyl-[acyl-carrier protein] reductase I: fabI; enoyl-[acyl-carrier protein] reductase III: fabL.
25) Tetradecanoyl-[acp] + Malonyl-[acyl-carrier protein] => 3-Oxohexadecanoyl-[acp]. Tetradecanoyl-[acp] + Malonyl-[acyl-carrier protein] <=> 3-Oxohexadecanoyl-[acp] + CO2 + Acyl-carrier protein (R04968, EC 2.3.1.179). Catalysed by 3-oxoacyl-[acyl-carrier-protein] synthase II: fabF.
26) 3-Oxohexadecanoyl-[acp] <=> (3R)-3-Hydroxypalmitoyl-[acyl-carrier protein]. (3R)-3-Hydroxypalmitoyl-[acyl-carrier protein] + NADP+ <=> 3-Oxohexadecanoyl-[acp] + NADPH + H+ (R04543, EC 1.1.1.100). Catalysed by 3-oxoacyl-[acyl-carrier protein] reductase: IE339_02370, fabG, IE339_09970, IE339_10135, IE339_10240, IE339_15765, IE339_16770.
27) (3R)-3-Hydroxypalmitoyl-[acyl-carrier protein] <=> trans-Hexadec-2-enoyl-[acp]. (3R)-3-Hydroxypalmitoyl-[acyl-carrier protein] <=> trans-Hexadec-2-enoyl-[acp] + H2O (R04544, EC 4.2.1.59). Catalysed by 3-hydroxyacyl-[acyl-carrier-protein] dehydratase: fabZ.
28) trans-Hexadec-2-enoyl-[acp] <=> Hexadecanoyl-[acp]. Hexadecanoyl-[acp] + NAD+ <=> trans-Hexadec-2-enoyl-[acp] + NADH + H+ (R04969, EC 1.3.1.9). Catalysed by enoyl-[acyl-carrier protein] reductase I: fabI; enoyl-[acyl-carrier protein] reductase II: IE339_04010. Alternatively: Hexadecanoyl-[acp] + NADP+ <=> trans-Hexadec-2-enoyl-[acp] + NADPH + H+ (R04970, EC 1.3.1.10, 1.3.1.104). Catalysed by enoyl-[acyl-carrier protein] reductase I: fabI; enoyl-[acyl-carrier protein] reductase III: fabL.

Fatty acid biosynthesis, initiation (module M00082, complete in this genome):
1) Acetyl-CoA <=> Malonyl-CoA. ATP + Acetyl-CoA + HCO3- <=> ADP + Orthophosphate + Malonyl-CoA (R00742, EC 6.4.1.2). Catalysed by acetyl-CoA carboxylase, biotin carboxylase subunit: IE339_17720, accC (IE339_18615); acetyl-CoA carboxylase carboxyl transferase subunit alpha: accA (IE339_20440); acetyl-CoA carboxylase carboxyl transferase subunit beta: IE339_20445; acetyl-CoA carboxylase biotin carboxyl carrier protein: accB (IE339_18620).
2) Malonyl-CoA => Malonyl-[acyl-carrier protein]. Malonyl-CoA + Acyl-carrier protein <=> CoA + Malonyl-[acyl-carrier protein] (R01626, EC 2.3.1.39). Catalysed by [acyl-carrier-protein] S-malonyltransferase: fabD (IE339_17360).
3) From the substrate of step 1: Acetyl-CoA => Acetyl-[acyl-carrier protein]. Reaction R01624. No gene is listed for this step.
4) Acetyl-[acyl-carrier protein] + Malonyl-[acyl-carrier protein] => Acetoacetyl-[acp]. Reaction R04355 (fabF), as in step 1 of module M00083.
* Alternative to steps 3-4: Acetyl-CoA + Malonyl-[acyl-carrier protein] => Acetoacetyl-[acp]. Acetyl-CoA + Malonyl-[acyl-carrier protein] <=> Acetoacetyl-[acp] + CoA + CO2 (R10707, EC 2.3.1.180). Catalysed by 3-oxoacyl-[acyl-carrier-protein] synthase III: IE339_03785, IE339_09975, IE339_09980, IE339_09990, IE339_09995, IE339_10000, IE339_10005, IE339_10010, IE339_10015, IE339_10035, IE339_10040, IE339_11200.

Further reactions:
* Hexadecanoic acid => Palmitoyl-CoA. ATP + Hexadecanoic acid + CoA <=> AMP + Palmitoyl-CoA + Diphosphate (R01280, EC 6.2.1.3). Catalysed by long-chain-fatty-acid---CoA ligase: IE339_03455, IE339_20225.
* Acyl-[acyl-carrier protein] + Malonyl-[acyl-carrier protein] => 3-Oxoacyl-[acyl-carrier protein]. Acyl-[acyl-carrier protein] + Malonyl-[acyl-carrier protein] <=> 3-Oxoacyl-[acyl-carrier protein] + CO2 + Acyl-carrier protein (R02768, EC 2.3.1.179). Catalysed by 3-oxoacyl-[acyl-carrier-protein] synthase II: fabF.
* 3-Oxoacyl-[acyl-carrier protein] <=> (3R)-3-Hydroxyacyl-[acyl-carrier protein]. (3R)-3-Hydroxyacyl-[acyl-carrier protein] + NADP+ <=> 3-Oxoacyl-[acyl-carrier protein] + NADPH + H+ (R02767, EC 1.1.1.100). Catalysed by 3-oxoacyl-[acyl-carrier protein] reductase: IE339_02370, fabG, IE339_09970, IE339_10135, IE339_10240, IE339_15765, IE339_16770.
* (3R)-3-Hydroxyacyl-[acyl-carrier protein] <=> trans-2,3-Dehydroacyl-[acyl-carrier protein]. (3R)-3-Hydroxyacyl-[acyl-carrier protein] <=> trans-2,3-Dehydroacyl-[acyl-carrier protein] + H2O (R10208, EC 4.2.1.59). Catalysed by 3-hydroxyacyl-[acyl-carrier-protein] dehydratase: fabZ.
* trans-2,3-Dehydroacyl-[acyl-carrier protein] <=> Acyl-[acyl-carrier protein]. Acyl-[acyl-carrier protein] + NAD+ <=> trans-2,3-Dehydroacyl-[acyl-carrier protein] + NADH + H+ (R01403, EC 1.3.1.9). Catalysed by enoyl-[acyl-carrier protein] reductase I: fabI; enoyl-[acyl-carrier protein] reductase II: IE339_04010.
* trans-2,3-Dehydroacyl-[acyl-carrier protein] <=> Acyl-[acyl-carrier protein]. Acyl-[acyl-carrier protein] + NADP+ <=> trans-2,3-Dehydroacyl-[acyl-carrier protein] + NADPH + H+ (R01404, EC 1.3.1.10, 1.3.1.104). Catalysed by enoyl-[acyl-carrier protein] reductase I: fabI; enoyl-[acyl-carrier protein] reductase III: fabL.
* Hexadecanoyl-[acp] + Malonyl-[acyl-carrier protein] => 3-Oxostearoyl-[acp]. Hexadecanoyl-[acp] + Malonyl-[acyl-carrier protein] <=> 3-Oxostearoyl-[acp] + Acyl-carrier protein + CO2 (R07762, EC 2.3.1.179). Catalysed by 3-oxoacyl-[acyl-carrier-protein] synthase II: fabF.
* 3-Oxostearoyl-[acp] <=> (3R)-3-Hydroxyoctadecanoyl-[acyl-carrier protein]. 3-Oxostearoyl-[acp] + NADPH + H+ <=> (3R)-3-Hydroxyoctadecanoyl-[acyl-carrier protein] + NADP+ (R07763, EC 1.1.1.100). Catalysed by 3-oxoacyl-[acyl-carrier protein] reductase: IE339_02370, fabG, IE339_09970, IE339_10135, IE339_10240, IE339_15765, IE339_16770.
* (3R)-3-Hydroxyoctadecanoyl-[acyl-carrier protein] <=> (2E)-Octadecenoyl-[acp]. (3R)-3-Hydroxyoctadecanoyl-[acyl-carrier protein] <=> (2E)-Octadecenoyl-[acp] + H2O (R07764, EC 2.3.1.-, 4.2.1.-). Catalysed by 3-hydroxyacyl-[acyl-carrier-protein] dehydratase: fabZ.
* (2E)-Octadecenoyl-[acp] <=> Octadecanoyl-[acyl-carrier protein]. (2E)-Octadecenoyl-[acp] + NADH + H+ <=> Octadecanoyl-[acyl-carrier protein] + NAD+ (R07765, EC 1.3.1.9). Catalysed by enoyl-[acyl-carrier protein] reductase I: fabI; enoyl-[acyl-carrier protein] reductase II: IE339_04010.
* Long-chain fatty acid => Long-chain acyl-CoA. ATP + Long-chain fatty acid + CoA <=> AMP + Diphosphate + Long-chain acyl-CoA (R00390, EC 6.2.1.3). Catalysed by long-chain-fatty-acid---CoA ligase: IE339_03455, IE339_20225.

Other genes on the map:
* acpP (IE339_17350): acyl carrier protein [K02078]

Modules complete in this genome:
* beta-Oxidation, acyl-CoA synthesis (M00086)
* Fatty acid biosynthesis, initiation (M00082)
* Fatty acid biosynthesis, elongation (M00083)
